Fibrotic response of trabecular meshwork cells to TGFB3 and ENPP2 in aqueous humor
Organism: Bos taurus. WikiPathways WP5545.
This pathway was inferred from Homo sapiens pathway WP5545.gpml (WP5545_r139134) with a 87.0% conversion rate.
Classified as: transforming growth factor-beta signaling pathway; glaucoma; signaling pathway; trabecular meshwork cell

This pathway visualises the potential mechanisms of TGF-β3-mediated ENPP2 (or ATX) expression and fibrotic changes in HTM cells. This pathway was created using the PFOCR project, based on these results.

How the pathway is wired (the order is not curated; it follows the arrows of the diagram):
1. TGFB3 stimulates TGFB1
2. TGFB3 stimulates TGFB2
3. TGFB3 stimulates (MAPK8, MAPK9, MAPK10)
4. TGFB3 stimulates STAT3
5. TGFB2 stimulates SMAD3
6. SMAD3 stimulates ENPP2
7. ENPP2 stimulates LPA
8. LPA stimulates RHO
9. RHO stimulates (FN1, CCN2, COL1A1, ACTA2)
10. (FN1, CCN2, COL1A1, ACTA2) stimulates Intraocular pressure
11. (MAPK8, MAPK9, MAPK10) stimulates ENPP2
12. STAT3 stimulates ENPP2
13. SIS3 -| SMAD3

Members (14): FN1, ENPP2, TGFB3, STAT3, RHO, MAPK8, MAPK9, MAPK10, CCN2, COL1A1, ACTA2, TGFB1, TGFB2, SMAD3

Diagram labels: JNK consists of 10 isoforms: JNK1 (4 isoforms)-> MAPK8 JNK2 (four isoforms)-> MAPK9 JNK3 (two isoforms)-> MAPK10
Notes on components:
- FN1: "Fibronectin" originally
- FN1: "Fibronectin exists as a protein dimer, consisting of two nearly identical monomers linked by a pair of disulfide bonds." Source: Wikipedia, https://en.wikipedia.org/wiki/Fibronectin
- ENPP2: alternative name: ATX
- TGFB3: OCR lexicon match: TGF-B3
- STAT3: OCR lexicon match: STAT3
- LPA: OCR lexicon match: LPA
- RHO: OCR lexicon match: RHO
- MAPK8: OCR lexicon match: JNK
- MAPK9: OCR lexicon match: JNK
- MAPK10: OCR lexicon match: JNK
- CCN2: alternative name: CTGF
- COL1A1: OCR lexicon match: COL1A1
- ACTA2: "α-SMA" originally
- TGFB1: OCR lexicon match: TGF-B1
- TGFB2: OCR lexicon match: TGF-B2
- SMAD3: OCR lexicon match: SMAD3
References:
- Liu M et al. (2022) Fibrotic Response of Human Trabecular Meshwork Cells to Transforming Growth Factor-Beta 3 and Autotaxin in Aqueous Humor. Biomolecules. PMID 36139071